Organism: Physcomitrella patens
Source: MossCyc enzyme list, placed on PMN pathways by enzyme name (computationally predicted pathway/genome database)

Reactions in order:
1. geranylgeranyl diphosphate + homogentisate + H+ => diphosphate + 2-methyl-6-geranylgeranyl-1,4-benzoquinol + CO2 (EC 2.5.1.116)
   enzyme: homogentisate geranylgeranyl transferase, encoded by Pp3c11_23340
2. 2-methyl-6-geranylgeranyl-1,4-benzoquinol => δ-tocotrienol (EC 5.5.1.24)
   enzyme: delta-tocotrienol cyclase, encoded by Pp3c20_5100, Pp3c7_470, Pp3c15_16860
3. S-adenosyl-L-methionine + δ-tocotrienol => S-adenosyl-L-homocysteine + β-tocotrienol + H+ (EC 2.1.1.95)
   enzyme: delta-tocotrienol methyltransferase, encoded by Pp3c11_23800
4. S-adenosyl-L-methionine + 2-methyl-6-geranylgeranyl-1,4-benzoquinol => S-adenosyl-L-homocysteine + 2,3-dimethyl-6-geranylgeranyl-1,4-benzoquinol + H+ (EC 2.1.1.295)
   enzyme: 2-methyl-6-geranylgeranyl-1,4-benzoquinol methyltransferase, encoded by Pp3c3_23880, Pp3c4_15470, Pp3c4_11900, Pp3c15_10250
   follows step 1
5. 2,3-dimethyl-6-geranylgeranyl-1,4-benzoquinol => γ-tocotrienol (EC 5.5.1.24)
   enzyme: gamma-tocotrienol cyclase, encoded by Pp3c20_5100, Pp3c7_470, Pp3c15_16860
6. S-adenosyl-L-methionine + γ-tocotrienol => S-adenosyl-L-homocysteine + α-tocotrienol + H+ (EC 2.1.1.95)
   enzyme: gamma-tocotrienol methyltransferase, encoded by Pp3c11_23800

Genes (9): Pp3c11_23340, Pp3c20_5100, Pp3c7_470, Pp3c15_16860, Pp3c11_23800, Pp3c3_23880, Pp3c4_15470, Pp3c4_11900, Pp3c15_10250

This is the pathway vitamin E biosynthesis (tocotrienols)

Identifier: PWY-7436
Synonyms: tocotrienol biosynthesis
Pathway class: Quinol and Quinone Biosynthesis; Vitamin Biosynthesis
Linked pathways: geranylgeranyl diphosphate -> geranylgeranyl diphosphate biosynthesis; homogentisate -> L-phenylalanine biosynthesis III (cytosolic, plants) -> 4-hydroxyphenylpyruvate biosynthesis
Evidence in the reference record: experimental
References: PMID 8827691, 23733887, 12897790, 8464850, 21223386, 22763462, 18810749, 17110122, 526275

Summary (from the reference record of this pathway):
The term vitamin E (tocochromenols) is a collective term for the eight forms of tocotrienols and tocopherols, each existing as α, β, γ, and δ species. Structurally tocotrienols and tocopherols differ only in the degree of unsaturation of their side-chain. The tocotrienol chain comprises three trans-double bonds, whereas the tocopherol chain is fully saturated. In addition, the α, β, γ, and δ species of both compound groups vary in the methylation pattern of the chromanol ring [PMID 12897790]. The tocotrienols are mostly found in monocots and a few dicots [PMID 17110122] whereas tocopherols are wider spread in the plant kingdom and dominate in the dicots [PMID 8827691]. Tocotrienols are known as potent antioxidant and because of that have been appreciated for their nutritive value in human food and animal fodder [PMID 8464850]. Moreover, health-promoting assets of tocotrienols such as anticancer properties [PMID 22095072] made this compound group commercially interesting as nutraceuticals. The biosynthetic pathway of tocotrienols (this pathway) only differs in one step from the biosynthesis of tocopherols (see vitamin E biosynthesis (tocopherols)). The first committed step of the pathway catalyzed by the homogentisate geranylgeranyl transferase (HGGT) is characterized by the high acceptance of geranylgeranyl diphosphate over the similar phytyl diphosphate which leads the way into tocopherol biosynthesis [PMID 12897790, 21223386]. All other enzymes after this step, i.e. tocopherol cyclases [PMID 18810749, 23733887] and tocopherol methyltransferases [PMID 22763462] can work with either one of the precursors and produce either tocotrienols, tocopherols or a mixture of both. This could also be demonstrated by introducing barley HGGT to species which do not produce tocotrienols, e.g. Arabidopsis, corn and tobacco. As a result of the transformation the transgenic plants produced predominantly tocotrienols and enhanced the overall production of vitamin E in those species [PMID 12897790, 21223386, 18810749, 526275].
